Acanthocystis turfacea Chlorella virus MO0605SPH
================================================

Carbohydrate-active enzymes of this genome, by CAZy family (locus or protein name [GenBank protein]).
Taxonomy ID: 1278273
Lineage: Viruses; Varidnaviria; Bamfordvirae; Nucleocytoviricota; Megaviricetes; Algavirales; Phycodnaviridae; Chlorovirus; unclassified Chlorovirus
Glycoside Hydrolases (GH) in 5 proteins; GlycosylTransferases (GT) in 7 proteins; Polysaccharide Lyases (PL) in 2 proteins; Auxiliary Activitys (AA) in 1 proteins; Carbohydrate-Binding Modules (CBM) in 2 proteins

GH16 (1): ATCVMO0605SPH_920L [AGE56134.1]
GH18 (1): ATCVMO0605SPH_871L [AGE56121.1]
GH46 (1): ATCVMO0605SPH_257R [AGE55920.1]
GH51 (1): ATCVMO0605SPH_935L [AGE56137.1]
GT2 (5): ATCVMO0605SPH_230L [AGE55909.1]; ATCVMO0605SPH_479L [AGE55992.1]; ATCVMO0605SPH_926R [AGE56135.1]; ATCVMO0605SPH_138R [AGE55880.1]; ATCVMO0605SPH_488R [AGE55994.1]
GT4 (1): ATCVMO0605SPH_164L [AGE55889.1]
GT114 (1): ATCVMO0605SPH_932R [AGE56136.1]
PL14 (2): ATCVMO0605SPH_588L [AGE56031.1]; ATCVMO0605SPH_862L [AGE56118.1]
AA15+CBM14 (1): ATCVMO0605SPH_435R [AGE55977.1]
CBM2+GH18 (1): ATCVMO0605SPH_911L [AGE56132.1]